A KEGG organism pathway
Organism: Halococcus dombrowskii (Prokaryotes > Archaea > Methanobacteriota > Halococcus)
Projected from a reference pathway through KEGG orthologs, so not all of it need apply to this organism.

Reactions
  1-Hydroxymethylnaphthalene => 1-Naphthaldehyde. 1-Hydroxymethylnaphthalene + NAD+ <=> 1-Naphthaldehyde + NADH + H+ (R06917, EC 1.1.1.1). Catalysed by alcohol dehydrogenase: MUK72_03300, MUK72_08765.
  (2-Naphthyl)methanol => 2-Naphthaldehyde. (2-Naphthyl)methanol + NAD+ <=> 2-Naphthaldehyde + NADH + H+ (R06927, EC 1.1.1.1). Catalysed by alcohol dehydrogenase: MUK72_03300, MUK72_08765.

Compounds on the reference map, across all species
Catechol; Succinyl-CoA; 2,5-Dihydroxybenzoate; Salicylate; Naphthalene; (2-Naphthyl)methanol; 2,3-Dihydroxytoluene; Naphthalene-1,2-diol; 1-Hydroxy-2-naphthoate; cis-1,2-Dihydronaphthalene-1,2-diol; Salicylaldehyde; trans-o-Hydroxybenzylidenepyruvate; 2-Hydroxychromene-2-carboxylate; 4-Methylcatechol; 1-Methylnaphthalene; cis-1,2-Dihydroxy-1,2-dihydro-8-methylnaphthalene; 1,2-Dihydroxy-8-methylnaphthalene; 2-Hydroxy-8-methylchromene-2-carboxylate; 2-Hydroxy-3-methylbenzalpyruvate; 3-Methylsalicylaldehyde; 3-Methylsalicylate; 1-Hydroxymethylnaphthalene; 1-Naphthaldehyde; 1-Naphthoic acid; cis-1,2-Dihydroxy-1,2-dihydro-8-carboxynaphthalene; 1,2-Dihydroxy-8-carboxynaphthalene; 2-Carboxy-2-hydroxy-8-carboxychromene; 2-Hydroxy-3-carboxybenzalpyruvate; 3-Formylsalicylic acid; 2-Hydroxyisophthalic acid; 2-Methylnaphthalene; 2-Naphthaldehyde; 4-Formylsalicylic acid; 2-Naphthoic acid; cis-1,2-Dihydroxy-1,2-dihydro-7-methylnaphthalene; 4-Methylsalicylate; cis-1,2-Dihydroxy-1,2-dihydro-7-hydroxymethylnaphthalene; 1,2-Dihydroxy-7-hydroxymethylnaphthalene; 2-Hydroxy-7-hydroxymethylchromene-2-carboxylate; 2-Hydroxy-4-hydroxymethylbenzalpyruvate; 4-Hydroxymethylsalicylaldehyde; 4-Hydroxymethylsalicylate; 4-Hydroxymethylcatechol; 5,6,7,8-Tetrahydro-2-naphthoic acid; cis-2-Carboxycyclohexyl-acetic acid; Decahydro-2-naphthoic acid; Tetralin; 2-Naphtylmethylsuccinic acid; Naphthyl-2-methyl-succinyl-CoA; Naphthyl-2-methylene-succinyl-CoA; Naphthyl-2-hydroxymethyl-succinyl CoA; Naphthyl-2-oxomethyl-succinyl-CoA; 2-Naphthoyl-CoA; 1,6-Naphthalenedisulfonic acid; 2,6-Naphthalenedisulfonic acid; 1,2-Dihydroxynaphthalene-6-sulfonate; (Z)-4-(2-Hydroxy-5-sulfonatophenyl)-2-oxo-3-butenoate; 5-Sulfosalicylate; 1-Naphthalenesulfonic acid; 2-Naphthalenesulfonic acid

Name of this pathway: Naphthalene degradation - Halococcus dombrowskii
KEGG pathway hdo00626
Class: Metabolism > Xenobiotics biodegradation and metabolism

Related pathways
  Tyrosine metabolism; Benzoate degradation; Xylene degradation
